Organism: Lotus japonicus
Source: MapMan bin assignment (PLAZA 5.0)

Genes assigned to this bin (1):
- Lj4g0014586

MapMan bin: Cell cycle organisation > mitosis and meiosis > sister chromatid separation > spindle assembly checkpoint machinery > checkpoint protein (MAD1)
Identifier: 13.3.4.5.3
Parent bin: Cell cycle organisation > mitosis and meiosis > sister chromatid separation > spindle assembly checkpoint machinery
